Tetrahydrofolate biosynthesis in Acetobacter okinawensis

Class: Cofactor biosynthesis. Proteins placed by automatic annotation (unreviewed entries).

Sub-pathway: 2-amino-4-hydroxy-6-hydroxymethyl-7,8-dihydropteridine diphosphate from 7,8-dihydroneopterin triphosphate
Step 3 of 4: dihydroneopterin aldolase (EC 4.1.2.25). Genes: HK26_08620 (A0A252BRC8)
  7,8-dihydroneopterin = 6-hydroxymethyl-7,8-dihydropterin + glycolaldehyde [RHEA:10540]

Sub-pathway: 7,8-dihydrofolate from 2-amino-4-hydroxy-6-hydroxymethyl-7,8-dihydropteridine diphosphate and 4-aminobenzoate
Step 2 of 2: tetrahydrofolate synthase (EC 6.3.2.17); dihydrofolate synthase (EC 6.3.2.12). Genes: HK26_06915 (A0A252BSG8)
  (6S)-5,6,7,8-tetrahydrofolyl-(gamma-L-Glu)(n) + L-glutamate + ATP = (6S)-5,6,7,8-tetrahydrofolyl-(gamma-L-Glu)(n+1) + ADP + phosphate + H(+) [RHEA:10580]
  7,8-dihydropteroate + L-glutamate + ATP = 7,8-dihydrofolate + ADP + phosphate + H(+) [RHEA:23584]
  10-formyltetrahydrofolyl-(gamma-L-Glu)(n) + L-glutamate + ATP = 10-formyltetrahydrofolyl-(gamma-L-Glu)(n+1) + ADP + phosphate + H(+) [RHEA:51904]
  (6R)-5,10-methylenetetrahydrofolyl-(gamma-L-Glu)(n) + L-glutamate + ATP = (6R)-5,10-methylenetetrahydrofolyl-(gamma-L-Glu)(n+1) + ADP + phosphate + H(+) [RHEA:51912]

Not placed at a step:
Other members. Genes: HK26_07690 (A0A252BXM4)
